# Pentose phosphate pathway - Halorubrum ezzemoulense
KEGG pathway hezz00030
Organism: Halorubrum ezzemoulense (Prokaryotes > Archaea > Methanobacteriota > Halorubrum)
Projected from a reference pathway through KEGG orthologs, so not all of it need apply to this organism.
Class: Metabolism > Carbohydrate metabolism

The pentose phosphate pathway is a process of glucose turnover that produces NADPH as reducing equivalents and pentoses as essential parts of nucleotides. There are two different phases in the pathway. One is irreversible oxidative phase in which glucose-6P is converted to ribulose-5P by oxidative decarboxylation, and NADPH is generated. The other is reversible non-oxidative phase in which phosphorylated sugars are interconverted to generate xylulose-5P, ribulose-5P, and ribose-5P. Phosphoribosyl pyrophosphate (PRPP) formed from ribose-5P is an activated compound used in the biosynthesis of histidine and purine/pyrimidine nucleotides. This pathway map also shows the Entner-Doudoroff pathway where 6-P-gluconate is dehydrated and then cleaved into pyruvate and glyceraldehyde-3P.

[Semi-phosphorylative Entner-Doudoroff pathway, gluconate => glycerate-3P (module M00308, complete in this genome)]
Step 1: D-Gluconic acid => 2-Dehydro-3-deoxy-D-gluconate. D-Gluconic acid <=> 2-Dehydro-3-deoxy-D-gluconate + H2O (R01538, EC 4.2.1.140). Catalysed by gluconate/galactonate dehydratase: EO776_08250.
Step 2: 2-Dehydro-3-deoxy-D-gluconate => 2-Dehydro-3-deoxy-6-phospho-D-gluconate. ATP + 2-Dehydro-3-deoxy-D-gluconate <=> ADP + 2-Dehydro-3-deoxy-6-phospho-D-gluconate (R01541, EC 2.7.1.45). Catalysed by 2-dehydro-3-deoxygluconokinase: EO776_07605, EO776_03315, EO776_01630.
Step 3: 2-Dehydro-3-deoxy-6-phospho-D-gluconate <=> D-Glyceraldehyde 3-phosphate + Pyruvate (R05605, EC 4.1.2.14, 4.1.2.55). Catalysed by 2-dehydro-3-deoxyphosphogluconate aldolase / (4S)-4-hydroxy-2-oxoglutarate aldolase: eda (EO776_01580), eda (EO776_00730).
Step 4: D-Glyceraldehyde 3-phosphate => 3-Phospho-D-glyceroyl phosphate. D-Glyceraldehyde 3-phosphate + Orthophosphate + NAD+ <=> 3-Phospho-D-glyceroyl phosphate + NADH + H+ (R01061, EC 1.2.1.12, 1.2.1.59). Catalysed by glyceraldehyde 3-phosphate dehydrogenase (phosphorylating): gap (EO776_13195); glyceraldehyde-3-phosphate dehydrogenase (NAD(P)+) (phosphorylating): EO776_10940. Alternatively: D-Glyceraldehyde 3-phosphate + Orthophosphate + NADP+ <=> 3-Phospho-D-glyceroyl phosphate + NADPH + H+ (R01063, EC 1.2.1.59). Catalysed by glyceraldehyde-3-phosphate dehydrogenase (NAD(P)+) (phosphorylating): EO776_10940.
Step 5: 3-Phospho-D-glyceroyl phosphate => 3-Phospho-D-glycerate. ATP + 3-Phospho-D-glycerate <=> ADP + 3-Phospho-D-glyceroyl phosphate (R01512, EC 2.7.2.3). Catalysed by phosphoglycerate kinase: EO776_13200.

[Pentose phosphate pathway, oxidative phase, glucose-6P => ribulose-5P (module M00006, partly present)]
Step 1: beta-D-Glucose 6-phosphate => D-Glucono-1,5-lactone 6-phosphate. beta-D-Glucose 6-phosphate + NAD+ <=> D-Glucono-1,5-lactone 6-phosphate + NADH + H+ (R10907, EC 1.1.1.388). Catalysed by NAD+ dependent glucose-6-phosphate dehydrogenase: EO776_00480.
Step 2: D-Glucono-1,5-lactone 6-phosphate => 6-Phospho-D-gluconate. Reaction R02035. No gene is listed for this step.
Step 3: 6-Phospho-D-gluconate => D-Ribulose 5-phosphate. 6-Phospho-D-gluconate + NADP+ <=> D-Ribulose 5-phosphate + CO2 + NADPH + H+ (R01528, EC 1.1.1.44). Catalysed by 6-phosphogluconate dehydrogenase: EO776_10490. Alternatively: 6-Phospho-D-gluconate + NAD+ <=> D-Ribulose 5-phosphate + CO2 + NADH + H+ (R10221, EC 1.1.1.343). Catalysed by 6-phosphogluconate dehydrogenase: EO776_10490.

[Further reactions]
* D-Ribulose 5-phosphate <=> D-Ribose 5-phosphate. D-Ribose 5-phosphate <=> D-Ribulose 5-phosphate (R01056, EC 5.3.1.6). Catalysed by ribose 5-phosphate isomerase A: rpiA (EO776_15025).
* D-Fructose 6-phosphate <=> alpha-D-Glucose 6-phosphate. alpha-D-Glucose 6-phosphate <=> D-Fructose 6-phosphate (R13199, EC 5.3.1.9). Catalysed by glucose-6-phosphate isomerase: EO776_10260.
* alpha-D-Glucose 6-phosphate <=> beta-D-Glucose 6-phosphate (R02739, EC 5.3.1.9). Catalysed by glucose-6-phosphate isomerase: EO776_10260.
* D-Fructose 1,6-bisphosphate <=> D-Glyceraldehyde 3-phosphate. D-Fructose 1,6-bisphosphate <=> Glycerone phosphate + D-Glyceraldehyde 3-phosphate (R01068, EC 4.1.2.13). Catalysed by fructose-bisphosphate aldolase, class I: EO776_13400; fructose-bisphosphate aldolase / 2-amino-3,7-dideoxy-D-threo-hept-6-ulosonate synthase: EO776_07625.
* D-Ribose 5-phosphate <=> 5-Phospho-alpha-D-ribose 1-diphosphate. ATP + D-Ribose 5-phosphate <=> AMP + 5-Phospho-alpha-D-ribose 1-diphosphate (R01049, EC 2.7.6.1). Catalysed by ribose-phosphate pyrophosphokinase: prs (EO776_11435).
* D-Glyceraldehyde => D-Glycerate. D-Glyceraldehyde + H2O + Oxidized ferredoxin <=> D-Glycerate + H+ + Reduced ferredoxin (R08571, EC 1.2.7.5). Catalysed by aldehyde:ferredoxin oxidoreductase: EO776_08515, EO776_12415, EO776_10590.
* D-Fructose 1,6-bisphosphate => D-Fructose 6-phosphate. D-Fructose 1,6-bisphosphate + H2O <=> D-Fructose 6-phosphate + Orthophosphate (R00762, EC 3.1.3.11). Catalysed by fructose-1,6-bisphosphatase I: EO776_13395.
* alpha-D-Glucose 6-phosphate <=> beta-D-Fructose 6-phosphate (R02740, EC 5.3.1.9). Catalysed by glucose-6-phosphate isomerase: EO776_10260.
* D-Glycerate => 2-Phospho-D-glycerate. D-Glycerate + ATP <=> 2-Phospho-D-glycerate + ADP (R08572, EC 2.7.1.165). Catalysed by glycerate 2-kinase: EO776_02710.
* D-Glucose => D-Glucono-1,5-lactone. D-Glucose + Quinone <=> D-Glucono-1,5-lactone + Hydroquinone (R00305, EC 1.1.5.9). Catalysed by glucose dehydrogenase: EO776_00795.
* alpha-D-Ribose 1-phosphate <=> D-Ribose 5-phosphate (R01057, EC 5.4.2.2, 5.4.2.7). Catalysed by phosphomannomutase / phosphoglucomutase: glmM (EO776_12645); phosphopentomutase: EO776_07205.
* 2-Deoxy-D-ribose 1-phosphate <=> 2-Deoxy-D-ribose 5-phosphate (R02749, EC 5.4.2.7). Catalysed by phosphopentomutase: EO776_07205.
* 2-Deoxy-D-ribose 5-phosphate <=> D-Glyceraldehyde 3-phosphate. 2-Deoxy-D-ribose 5-phosphate <=> D-Glyceraldehyde 3-phosphate + Acetaldehyde (R01066, EC 4.1.2.4). Catalysed by deoxyribose-phosphate aldolase: deoC (EO776_12315).
* D-Ribose 1,5-bisphosphate <=> D-Ribulose 1,5-bisphosphate (R10555, EC 5.3.1.29). Catalysed by ribose 1,5-bisphosphate isomerase: EO776_12580.
* alpha-D-Ribose 1-phosphate => D-Ribose 1,5-bisphosphate. alpha-D-Ribose 1-phosphate + ATP <=> D-Ribose 1,5-bisphosphate + ADP (R13089, EC 2.7.1.239). Catalysed by alpha-D-ribose-1-phosphate 5-kinase (ATP): EO776_12575.

[Other genes on the map]
* EO776_05655: glucose dehydrogenase [K22969; EC 1.1.1.47]

[Compounds on the reference map, across all species]
Pyruvate; D-Glucose; D-Fructose 6-phosphate; D-Ribose 5-phosphate; D-Glyceraldehyde 3-phosphate; 5-Phospho-alpha-D-ribose 1-diphosphate; D-Ribose; 3-Phospho-D-glycerate; D-Glucono-1,5-lactone; D-Ribulose 5-phosphate; 2-Dehydro-3-deoxy-D-gluconate; beta-D-Glucose; D-Xylulose 5-phosphate; D-Gluconic acid; D-Glycerate; D-Erythrose 4-phosphate; 6-Phospho-D-gluconate; D-Fructose 1,6-bisphosphate; D-Glyceraldehyde; alpha-D-Ribose 1-phosphate; 2-Phospho-D-glycerate; alpha-D-Glucose 6-phosphate; 2-Deoxy-D-ribose 1-phosphate; 2-Deoxy-D-ribose 5-phosphate; D-Ribose 1,5-bisphosphate; beta-D-Glucose 6-phosphate; D-Ribulose 1,5-bisphosphate; 6-Phospho-2-dehydro-D-gluconate; D-Glucono-1,5-lactone 6-phosphate; Deoxyribose; Sedoheptulose; 2-Amino-2-deoxy-D-gluconate; 2-Dehydro-3-deoxy-6-phospho-D-gluconate; Sedoheptulose 7-phosphate; D-arabino-Hex-3-ulose 6-phosphate; 2-Keto-D-gluconic acid; D-Glucosaminate-6-phosphate

[Modules complete in this genome]
* PRPP biosynthesis, ribose-5P => PRPP (M00005)
* Semi-phosphorylative Entner-Doudoroff pathway, gluconate => glycerate-3P (M00308)
* Pentose bisphosphate pathway (nucleoside degradation), archaea, nucleoside/NMP => 3-PGA/glycerone phosphate (M00968)

[Related pathways]
* Glycolysis / Gluconeogenesis; Pentose and glucuronate interconversions; Galactose metabolism; Purine metabolism; Pyrimidine metabolism; Histidine metabolism; Glyoxylate and dicarboxylate metabolism; Vitamin B6 metabolism
